EMBL GEMs Alkaliphilus peptidifermentans DSM 18978: 4 hydroxyphenylacetate catabolism
Organism: Alkaliphilus peptidifermentans DSM 18978
3 reactions and 2 genes.
The model file names no subsystems; reactions are grouped by the subsystem or pathway that their identifiers have in BiGG, VMH, KEGG or MetaCyc, so a group may be only a fragment of its pathway.

- O2 + 3-4-Dihydroxyphenylacetate => H+ + 2-Hydroxy-5-carboxymethylmuconate-Semialdehyde in the cytosol. 3 4 dihydroxyphenylacetate 2 3 dioxygenase (EC 1.13.11.15), no gene assigned.
- H2O + Nicotinamide adenine dinucleotide + 2-Hydroxy-5-carboxymethylmuconate-Semialdehyde => 2 H+ + Nicotinamide adenine dinucleotide - reduced + 5-Carboxymethyl-2-hydroxymuconate in the cytosol. 4 carboxy 2 hydroxymuconate 6 semialdehyde dehydrogenase (EC 1.2.1.60), encoded by WP_091541887.1.
- H+ + 5-Carboxy-2-oxohept-3-enedioate => CO2 + 2-Hydroxyhepta-2-4-dienedioate in the cytosol. 5 carboxy 2 oxohept 3 enedioate decarboxylation, encoded by WP_091539994.1.

Genes: WP_091541887.1, WP_091539994.1